Sphingolipid metabolism - Actinacidiphila reveromycinica
KEGG pathway arev00600
Organism: Actinacidiphila reveromycinica (Prokaryotes > Bacteria > Actinomycetota > Actinacidiphila)
Projected from a reference pathway through KEGG orthologs, so not all of it need apply to this organism.
Class: Metabolism > Lipid metabolism

## Reactions
  Sphingosine 1-phosphate => Ethanolamine phosphate. Sphingosine 1-phosphate <=> Ethanolamine phosphate + Hexadecenal (R06516, EC 4.1.2.27). Catalysed by sphinganine-1-phosphate aldolase: RVR_1096.
  Sphinganine 1-phosphate => Ethanolamine phosphate. Sphinganine 1-phosphate <=> Ethanolamine phosphate + Hexadecanal (R02464, EC 4.1.2.27). Catalysed by sphinganine-1-phosphate aldolase: RVR_1096.
  Digalactosylceramide => Galactosylceramide. Digalactosylceramide + H2O <=> Galactosylceramide + D-Galactose (R04019, EC 3.2.1.22). Catalysed by alpha-galactosidase: RVR_3834, RVR_9833; alpha-galactosidase: RVR_3832, RVR_659, RVR_9782.
  Glucosylceramide => N-Acylsphingosine. Glucosylceramide + H2O <=> D-Glucose + N-Acylsphingosine (R01498, EC 3.2.1.45). Catalysed by glucosylceramidase: RVR_9109.
  Gangliotriaosylceramide-II3 sulfate => Lactosylceramide sulfate. Gangliotriaosylceramide-II3 sulfate + H2O <=> Lactosylceramide sulfate + N-Acetyl-D-galactosamine (R12963, EC 3.2.1.52). Catalysed by hexosaminidase: RVR_3487.
  GM4 => Galactosylceramide. Galactosylceramide + N-Acetylneuraminate <=> GM4 + H2O (R04018, EC 3.2.1.18). Catalysed by sialidase-1: RVR_803.
  Globoside => alpha-D-Galactosyl-(1->4)-beta-D-galactosyl-(1->4)-beta-D-glucosyl-(1<->1)-ceramide. alpha-D-Galactosyl-(1->4)-beta-D-galactosyl-(1->4)-beta-D-glucosyl-(1<->1)-ceramide + N-Acetyl-D-galactosamine <=> Globoside + H2O (R04184, EC 3.2.1.52). Catalysed by hexosaminidase: RVR_3487.
  alpha-D-Galactosyl-(1->4)-beta-D-galactosyl-(1->4)-beta-D-glucosyl-(1<->1)-ceramide => Lactosylceramide. alpha-D-Galactosyl-(1->4)-beta-D-galactosyl-(1->4)-beta-D-glucosyl-(1<->1)-ceramide + H2O <=> D-Galactose + Lactosylceramide (R03618, EC 3.2.1.22). Catalysed by alpha-galactosidase: RVR_3834, RVR_9833; alpha-galactosidase: RVR_3832, RVR_659, RVR_9782.
  N-Acetyl-D-galactosaminyl-(N-acetylneuraminyl)-D-galactosyl-D-glucosylceramide => GM3. N-Acetyl-D-galactosaminyl-(N-acetylneuraminyl)-D-galactosyl-D-glucosylceramide + H2O <=> GM3 + N-Acetyl-D-galactosamine (R04586, EC 3.2.1.52). Catalysed by hexosaminidase: RVR_3487.
  GM3 => Lactosylceramide. Lactosylceramide + N-Acetylneuraminate <=> GM3 + H2O (R03491, EC 3.2.1.18). Catalysed by sialidase-1: RVR_803.
  GA2 => Lactosylceramide. GA2 + H2O <=> Lactosylceramide + N-Acetyl-D-galactosamine (R03492, EC 3.2.1.52). Catalysed by hexosaminidase: RVR_3487.
  D-Glucosylsphingosine => Sphingosine. D-Glucosylsphingosine + H2O <=> D-Glucose + Sphingosine (R13178, EC 3.2.1.45). Catalysed by glucosylceramidase: RVR_9109.
